One subsystem of phaeogem Halopteris paniculata, a genome-scale metabolic model of Halopteris paniculata: 8 reactions and 13 genes.

reaction | equation | compartment | EC | gene rule | PMID
3,4-Dihydroxy-2-butanone 4-phosphate synthase | D-ribulose 5-phosphate → H+ + formate + 1-deoxy-L-glycero-tetrulose 4-phosphate | cytosol | - | (H_paniculata_contig16190_3566_1) or (H_paniculata_contig826_16280_1) or (H_paniculata_contig6535_14389_1) or (H_paniculata_contig6319_14108_1) or (H_paniculata_contig1541_3174_1) | -
6,7-Dimethyl-8-(1-D-ribityl)lumazine:6,7-dimethyl-8-(1-D-ribityl) | 5-amino-6-(D-ribitylamino)uracil + 1-deoxy-L-glycero-tetrulose 4-phosphate → H+ + 6,7-dimethyl-8-(1-D-ribityl)lumazine + phosphate + 2 H2O | cytosol | - | H_paniculata_contig5659_13189_1 | -
6,7-Dimethyl-8-(1-D-ribityl)lumazine:6,7-dimethyl-8-(1-D-ribityl) | 2 6,7-dimethyl-8-(1-D-ribityl)lumazine + H+ → 5-amino-6-(D-ribitylamino)uracil + riboflavin | cytosol | - | (H_paniculata_contig4919_12091_1) or (H_paniculata_contig5659_13189_1) | -
ATP:riboflavin 5'-phosphotransferase | ATP + riboflavin → FMN + ADP + H+ | cytosol | - | (H_paniculata_contig3721_9814_1 and H_paniculata_contig1786_4277_1) or (H_paniculata_contig40377_10450_1) or (H_paniculata_contig3721_9814_1) or (H_paniculata_contig1786_4277_1) | -
ATP:FMN adenylyltransferase | H+ + FMN + ATP ⇌ FAD + diphosphate | cytosol | - | (H_paniculata_contig15814_3379_1) or (H_paniculata_contig233_6276_1) or (H_paniculata_contig3721_9814_1) or (H_paniculata_contig3721_9814_1 and H_paniculata_contig1786_4277_1) or (H_paniculata_contig40377_10450_1) | -
GTP 7,8-8,9-dihydrolase (pyrophosphate-forming) | 4 H2O + GTP → 3 H+ + 2 phosphate + 2,5-diamino-6-(5-phospho-D-ribosylamino)pyrimidin-4(3H)-one + formate | cytosol | - | (H_paniculata_contig16190_3566_1) or (H_paniculata_contig826_16280_1) or (H_paniculata_contig6319_14108_1) or (H_paniculata_contig6535_14389_1) or (H_paniculata_contig1541_3174_1) or (H_paniculata_contig1529_3110_1) | -
2,5-Diamino-6-hydroxy-4-(5-phosphoribosylamino)-pyrimidine | H+ + H2O + 2,5-diamino-6-(5-phospho-D-ribosylamino)pyrimidin-4(3H)-one → 5-amino-6-(5-phospho-D-ribosylamino)uracil + ammonium | cytosol | - | (H_paniculata_contig6535_14389_1) or (H_paniculata_contig826_16280_1) | -
5-amino-6-(5-phosphoribosylamino)uracil reductase | 5-amino-6-(5-phospho-D-ribosylamino)uracil + NADPH + H+ → 5-amino-6-(5-phospho-D-ribitylamino)uracil + NADP+ | cytosol | - | (H_paniculata_contig6535_14389_1) or (H_paniculata_contig826_16280_1) | -

Subsystem: flavin biosynthesis I (bacteria and plants)